Organism: Daucus carota
Source: MapMan bin assignment (PLAZA 5.0)

Genes assigned to this bin (5):
DCAR_004906, DCAR_027814, DCAR_011431, DCAR_004903, DCAR_019717

MapMan bin: Multi-process regulation > RAM (Regulation of Ace2 and Morphogenesis) signalling > scaffold component (MO25)
Identifier: 27.12.4
Parent bin: Multi-process regulation > RAM (Regulation of Ace2 and Morphogenesis) signalling
